# Protein modification > methylation > type-I arginine N-methyltransferase (PRMT10)

Organism: Elaeis guineensis
Source: MapMan bin assignment (PLAZA 5.0)

Genes assigned to this bin (1):
- p5.00_sc00039_p0025

Identifier: 18.10.2
Parent bin: Protein modification > methylation
